N-acetylmuramate degradation in Paenibacillus glucanolyticus

Class: Amino-sugar metabolism. Proteins placed by automatic annotation (unreviewed entries).

Member: N-acetylmuramic acid 6-phosphate etherase (EC 4.2.1.126). Genes: murQ (AWU65_05970, A0A163HIG8)
  N-acetyl-D-muramate 6-phosphate + H2O = N-acetyl-D-glucosamine 6-phosphate + (R)-lactate [RHEA:26410]
